EMBL GEMs Corynebacterium capitovis DSM 44611: Anaplerotic Reactions
Organism: Corynebacterium capitovis DSM 44611
5 reactions and 6 genes.
The model file names no subsystems; reactions are grouped by the subsystem or pathway that their identifiers have in BiGG, VMH, KEGG or MetaCyc, so a group may be only a fragment of its pathway.

reaction | equation | compartment | EC | gene rule | PMID
Isocitrate lyase | Isocitrate → Glyoxylate + Succinate | cytosol | 4.1.3.1 | WP_018017137.1 | -
Malate synthase | Acetyl-CoA + Glyoxylate + H2O → CoA + H+ + L-Malate | cytosol | 2.3.3.9 | WP_018017136.1 | -
Inorganic diphosphatase | H2O + Diphosphate → H+ + 2 Phosphate | cytosol | 3.6.1.1 | WP_018016659.1 or WP_018016666.1 or WP_018018164.1 | -
Inorganic triphosphatase | H2O + Inorganic triphosphate → H+ + Phosphate + Diphosphate | cytosol | 3.6.1.25 | WP_018016666.1 | -
Phosphoenolpyruvate carboxykinase | ATP + Oxaloacetate → ADP + CO2 + Phosphoenolpyruvate | cytosol | 4.1.1.49 | WP_018018266.1 | -